A KEGG organism pathway
Organism: Bacillus halotolerans (Prokaryotes > Bacteria > Bacilli > Bacillus)
Derived from the reference map by orthology, which does not show that the pathway is active here.
Only part of this genome's gene assignments is listed here.

Reaction sequence 1
Step 1: D-Ribulose 5-phosphate + Formaldehyde <=> D-arabino-Hex-3-ulose 6-phosphate (R05338, EC 4.1.2.43). Catalysed by 3-hexulose-6-phosphate synthase: hxlA (DIC78_08240).
Step 2: D-arabino-Hex-3-ulose 6-phosphate <=> D-Fructose 6-phosphate (R05339, EC 5.3.1.27). Catalysed by 6-phospho-3-hexuloisomerase: hxlB (DIC78_08245).
Step 3: D-Fructose 6-phosphate => D-Fructose 1,6-bisphosphate. ATP + D-Fructose 6-phosphate <=> ADP + D-Fructose 1,6-bisphosphate (R00756, EC 2.7.1.11). Catalysed by 6-phosphofructokinase 1: pfkA (DIC78_17010).
Step 4: D-Fructose 1,6-bisphosphate <=> D-Glyceraldehyde 3-phosphate. D-Fructose 1,6-bisphosphate <=> Glycerone phosphate + D-Glyceraldehyde 3-phosphate (R01068, EC 4.1.2.13). Catalysed by fructose-bisphosphate aldolase, class II: DIC78_12425.

Reaction sequence 2 (genes listed for only part of it)
Step 1: D-Fructose 6-phosphate + D-Glyceraldehyde 3-phosphate <=> D-Erythrose 4-phosphate + D-Xylulose 5-phosphate (R01067, EC 2.2.1.1). Catalysed by transketolase: tkt (DIC78_00245).
Step 2: D-Erythrose 4-phosphate + D-Fructose 6-phosphate <=> Sedoheptulose 7-phosphate + D-Glyceraldehyde 3-phosphate. Sedoheptulose 7-phosphate + D-Glyceraldehyde 3-phosphate <=> D-Erythrose 4-phosphate + D-Fructose 6-phosphate (R08575, EC 2.2.1.2). Catalysed by transaldolase: fsa (DIC78_12430).
Step 3: Sedoheptulose 7-phosphate + D-Glyceraldehyde 3-phosphate <=> D-Ribose 5-phosphate + D-Xylulose 5-phosphate (R01641, EC 2.2.1.1). Catalysed by transketolase: tkt.
Step 4: D-Xylulose 5-phosphate <=> D-Ribulose 5-phosphate. Reaction R01529.
Step 5: D-Ribulose 5-phosphate <=> D-Ribose 5-phosphate. D-Ribose 5-phosphate <=> D-Ribulose 5-phosphate (R01056, EC 5.3.1.6). Catalysed by ribose 5-phosphate isomerase B: rpiB (DIC78_12525).

Reaction sequence 3 (genes listed for only part of it)
Step 1: beta-D-Glucose 6-phosphate => D-Glucono-1,5-lactone 6-phosphate. Reaction R02736 or R10907.
Step 2: D-Glucono-1,5-lactone 6-phosphate => 6-Phospho-D-gluconate. D-Glucono-1,5-lactone 6-phosphate + H2O <=> 6-Phospho-D-gluconate (R02035, EC 3.1.1.31). Catalysed by 6-phosphogluconolactonase: DIC78_02955.
Step 3: 6-Phospho-D-gluconate => D-Ribulose 5-phosphate. Reaction R01528 or R10221.
Step 4: D-Ribulose 5-phosphate <=> D-Xylulose 5-phosphate. Reaction R01529.
Step 5: From the product of step 3: D-Ribulose 5-phosphate <=> D-Ribose 5-phosphate. Reaction R01056 (rpiB), as in step 5 of reaction sequence 2.
Step 6: D-Ribose 5-phosphate + D-Xylulose 5-phosphate <=> Sedoheptulose 7-phosphate + D-Glyceraldehyde 3-phosphate. Reaction R01641 (tkt), as in step 3 of reaction sequence 2.
Step 7: Sedoheptulose 7-phosphate + D-Glyceraldehyde 3-phosphate <=> D-Erythrose 4-phosphate + D-Fructose 6-phosphate. Reaction R08575 (fsa), as in step 2 of reaction sequence 2.
Step 8: D-Erythrose 4-phosphate + D-Xylulose 5-phosphate <=> D-Fructose 6-phosphate + D-Glyceraldehyde 3-phosphate. Reaction R01067 (tkt), as in step 1 of reaction sequence 2.
Step 9: D-Fructose 6-phosphate <=> alpha-D-Glucose 6-phosphate. alpha-D-Glucose 6-phosphate <=> D-Fructose 6-phosphate (R13199, EC 5.3.1.9). Catalysed by glucose-6-phosphate isomerase: DIC78_15515.
Step 10: alpha-D-Glucose 6-phosphate <=> beta-D-Glucose 6-phosphate (R02739, EC 5.3.1.9). Catalysed by glucose-6-phosphate isomerase: DIC78_15515.

Further reactions
- 2-Dehydro-3-deoxy-6-phospho-D-gluconate <=> D-Glyceraldehyde 3-phosphate + Pyruvate (R05605, EC 4.1.2.14). Catalysed by 2-dehydro-3-deoxyphosphogluconate aldolase / (4S)-4-hydroxy-2-oxoglutarate aldolase: DIC78_20435.
- D-Fructose 1,6-bisphosphate => D-Fructose 6-phosphate. D-Fructose 1,6-bisphosphate + H2O <=> D-Fructose 6-phosphate + Orthophosphate (R00762, EC 3.1.3.11). Catalysed by fructose-1,6-bisphosphatase II: glpX (DIC78_12440); fructose-1,6-bisphosphatase III: DIC78_10850.
- alpha-D-Glucose 6-phosphate <=> beta-D-Fructose 6-phosphate (R02740, EC 5.3.1.9). Catalysed by glucose-6-phosphate isomerase: DIC78_15515.
- D-Gluconic acid => 6-Phospho-D-gluconate. ATP + D-Gluconic acid <=> ADP + 6-Phospho-D-gluconate (R01737, EC 2.7.1.12). Catalysed by gluconokinase: gntK (DIC78_10900).
- D-Gluconic acid <=> 2-Keto-D-gluconic acid. D-Gluconic acid + NADP+ <=> 2-Keto-D-gluconic acid + NADPH + H+ (R01739, EC 1.1.1.215). Catalysed by glyoxylate/hydroxypyruvate/2-ketogluconate reductase: DIC78_13750.
- D-Ribose <=> D-Ribose 5-phosphate. ATP + D-Ribose <=> ADP + D-Ribose 5-phosphate (R01051, EC 2.7.1.15). Catalysed by ribokinase: rbsK (DIC78_13095).
- alpha-D-Ribose 1-phosphate <=> D-Ribose 5-phosphate (R01057, EC 5.4.2.2, 5.4.2.7). Catalysed by phosphoglucomutase: DIC78_04995; phosphopentomutase: deoB (DIC78_19730).
- 2-Deoxy-D-ribose 1-phosphate <=> 2-Deoxy-D-ribose 5-phosphate (R02749, EC 5.4.2.7). Catalysed by phosphopentomutase: deoB.
- 2-Deoxy-D-ribose 5-phosphate <=> D-Glyceraldehyde 3-phosphate. 2-Deoxy-D-ribose 5-phosphate <=> D-Glyceraldehyde 3-phosphate + Acetaldehyde (R01066, EC 4.1.2.4). Catalysed by deoxyribose-phosphate aldolase: deoC (DIC78_11210).
- Deoxyribose <=> 2-Deoxy-D-ribose 5-phosphate. 2-Deoxy-D-ribose 5-phosphate + ADP <=> Deoxyribose + ATP (R02750, EC 2.7.1.15). Catalysed by ribokinase: rbsK.

Name of this pathway: Pentose phosphate pathway - Bacillus halotolerans
KEGG pathway bht00030
Class: Metabolism > Carbohydrate metabolism

Modules complete in this genome
- Formaldehyde assimilation, ribulose monophosphate pathway (M00345)
- Pentose phosphate pathway, non-oxidative phase, fructose-6P => ribose-5P (M00007)
